Biosynthesis of various plant secondary metabolites - Sphingomonas paeninsulae
KEGG pathway spha00999
Organism: Sphingomonas paeninsulae (Prokaryotes > Bacteria > Alphaproteobacteria > Sphingomonas)
Genes are placed on KEGG's reference pathway by orthology. The organism may not use every step.
Class: Metabolism > Biosynthesis of other secondary metabolites

## Reactions
L-Methionine => S-Adenosyl-L-methionine. Orthophosphate + Diphosphate + S-Adenosyl-L-methionine <=> ATP + L-Methionine + H2O (R00177, EC 2.5.1.6). Catalysed by S-adenosylmethionine synthetase: D3Y57_14640.
cis-beta-D-Glucosyl-2-hydroxycinnamate => cis-2-Hydroxycinnamate. cis-beta-D-Glucosyl-2-hydroxycinnamate + H2O <=> cis-2-Hydroxycinnamate + D-Glucose (R04998, EC 3.2.1.21). Catalysed by beta-glucosidase: D3Y57_04975.
3-Dehydroshikimate => 3,5-Dehydroshikimate. 3-Dehydroshikimate + NADP+ <=> 3,5-Dehydroshikimate + NADPH + H+ (R12885, EC 1.1.1.25). Catalysed by shikimate dehydrogenase: D3Y57_07490, aroE (D3Y57_12355).
